Molybdopterin biosynthesis in Bradymonas sediminis FA350

Genome GCF_003258315.1 (Other_Proteobacteria); 10 of 12 orthologous groups present.

- ModA, ABC-type molybdate transport system, periplasmic component (COG0725): DN745_RS13635 (WP_111335678.1, 288 aa)
- ModB, ABC-type molybdate transport system, permease component (COG4149): DN745_RS13640 (WP_166642391.1, 278 aa)
- MoaA, GTP 3',8-cyclase MoaA (COG2896; EC 4.1.99.22): DN745_RS11370 (WP_111334932.1, 362 aa)
- MoaC, Molybdenum cofactor biosynthesis enzyme MoaC (COG0315; EC 4.6.1.17): DN745_RS06155 (WP_111333039.1, 174 aa), DN745_RS11715 (WP_111335067.1, 301 aa)
- MoaE, Molybdopterin synthase catalytic subunit MoaE (COG0314; EC 2.8.1.12): DN745_RS02840 (WP_111331984.1, 244 aa)
- MoaD, Molybdopterin synthase sulfur carrier subunit MoaD (COG1977; EC 2.8.1.12): DN745_RS02840 (WP_111331984.1, 244 aa), DN745_RS06235 (WP_111333062.1, 91 aa)
- MobA, Molybdopterin-guanine dinucleotide biosynthesis protein A (COG0746; EC 2.7.7.77): DN745_RS11765 (WP_111335085.1, 193 aa)
- ThiF, Molybdopterin biosynthesis adenylyltransferase (COG0476; EC 2.7.7.80): DN745_RS03255 (WP_204355076.1, 390 aa)
- MoeA, Molybdopterin Mo-transferase (COG0303; EC 2.10.1.1): DN745_RS02325 (WP_111331811.1, 420 aa), DN745_RS11710 (WP_162687628.1, 401 aa)
- MoaB, Molybdopterin adenylyltransferase MoaB/MogA (COG0521; EC 2.7.7.75): DN745_RS11715 (WP_111335067.1, 301 aa), DN745_RS16820 (WP_111336648.1, 180 aa)
Not found in this genome: ModC (COG4148), MobB (COG1763)
